Organism: Homo sapiens

Components:
1. CDC42BPA (Serine/threonine-protein kinase MRCK alpha, UniProt Q5VT25)
2. LURAP1L (Leucine rich adaptor protein 1-like, UniProt Q8IV03)

hu.MAP: huMAP3_01573.1
Evidence: machine learning method evidence used in automatic assertion (ECO:0008004)

Complex: Predicted complex CDC42BPA-LURAP1L
Complex Portal accession: CPX-13968